Organism: Brachypodium distachyon
Source: MapMan bin assignment (PLAZA 5.0)

Aureusidin synthase (6):
LOC100830475, LOC100825583, LOC100846615, LOC100825713, LOC100822036, LOC100824492

MapMan bin: Secondary metabolism > phenolics > flavonoid biosynthesis > aurones
Identifier: 9.2.2.8
Parent bin: Secondary metabolism > phenolics > flavonoid biosynthesis
Child terms with annotated genes: Secondary metabolism > phenolics > flavonoid biosynthesis > aurones > aureusidin synthase (6)
